Vesicle trafficking > post-Golgi trafficking > vesicle tethering > TRAPP-III-complex-specific components > component TRAPPC11
Secale cereale, MapMan bin assignment (PLAZA 5.0)

Identifier: 22.3.4.7.2
Parent bin: Vesicle trafficking > post-Golgi trafficking > vesicle tethering > TRAPP-III-complex-specific components

Genes assigned to this bin (2):
- GWHGASIY043269
- GWHGASIY032717
